# O-Antigen nucleotide sugar biosynthesis - Streptomyces citrinus
KEGG pathway scit00541
Organism: Streptomyces citrinus (Prokaryotes > Bacteria > Actinomycetota > Streptomyces)
Derived from the reference map by orthology, which does not show that the pathway is active here.
Only part of this genome's gene assignments is listed here.
Class: Metabolism > Glycan biosynthesis and metabolism

Reactions:
  D-Glucose 1-phosphate <=> UDP-glucose. UTP + D-Glucose 1-phosphate <=> Diphosphate + UDP-glucose (R00289, EC 2.7.7.9). Catalysed by UTP--glucose-1-phosphate uridylyltransferase: galU (V2W30_22945).
  N-Acetyl-alpha-D-glucosamine 1-phosphate => UDP-N-acetyl-alpha-D-glucosamine. UTP + N-Acetyl-alpha-D-glucosamine 1-phosphate <=> Diphosphate + UDP-N-acetyl-alpha-D-glucosamine (R00416, EC 2.7.7.23). Catalysed by bifunctional UDP-N-acetylglucosamine pyrophosphorylase / glucosamine-1-phosphate N-acetyltransferase: glmU (V2W30_23260).
